Aromatic amino acid biosynthesis in Coraliomargarita akajimensis DSM 45221

Genome GCF_000025905.1 (Verrucomicrobiota); 17 of 23 orthologous groups present.

- AroG1, 3-deoxy-D-arabino-heptulosonate 7-phosphate (DAHP) synthase (COG0722; EC 2.5.1.54): CAKA_RS12505 (WP_013044256.1, 351 aa), CAKA_RS13955 (WP_013044541.1, 350 aa)
  D-erythrose 4-phosphate + phosphoenolpyruvate + H2O = 7-phospho-2-dehydro-3-deoxy-D-arabino-heptonate + phosphate
- AroB, 3-dehydroquinate synthetase (COG0337; EC 4.2.3.4): CAKA_RS07810 (WP_013043319.1, 362 aa)
  7-phospho-2-dehydro-3-deoxy-D-arabino-heptonate = 3-dehydroquinate + phosphate
- AroQ, 3-dehydroquinate dehydratase (COG0757; EC 4.2.1.10): CAKA_RS11625 (WP_013044080.1, 144 aa)
  3-dehydroquinate = 3-dehydroshikimate + H2O
- AroE, Shikimate 5-dehydrogenase (COG0169; EC 1.1.1.25): CAKA_RS01990 (WP_013042165.1, 308 aa)
  shikimate + NADP(+) = 3-dehydroshikimate + NADPH + H(+)
- AroK, Shikimate kinase (COG0703; EC 2.7.1.71): CAKA_RS03555 (WP_013042479.1, 193 aa)
  shikimate + ATP = 3-phosphoshikimate + ADP + H(+)
- AroA, 5-enolpyruvylshikimate-3-phosphate synthase (COG0128; EC 2.5.1.19): CAKA_RS11355 (WP_013044025.1, 453 aa)
  3-phosphoshikimate + phosphoenolpyruvate = 5-O-(1-carboxyvinyl)-3-phosphoshikimate + phosphate
- AroC, Chorismate synthase (COG0082; EC 4.2.3.5): CAKA_RS03625 (WP_013042494.1, 362 aa)
  5-O-(1-carboxyvinyl)-3-phosphoshikimate = chorismate + phosphate
- PheA, Chorismate mutase (COG1605; EC 5.4.99.5): CAKA_RS11570 (WP_013044069.1, 431 aa)
  chorismate = prephenate
- PheA2, Prephenate dehydratase (COG0077; EC 4.2.1.51): CAKA_RS11570 (WP_013044069.1, 431 aa)
  prephenate + H(+) = 3-phenylpyruvate + CO2 + H2O
- TyrA, Prephenate dehydrogenase (COG0287; EC 1.3.1.12): CAKA_RS11360 (WP_013044026.1, 282 aa)
  prephenate + NAD(+) = 3-(4-hydroxyphenyl)pyruvate + CO2 + NADH
- TrpE, Anthranilate/para-aminobenzoate synthases component I (COG0147): CAKA_RS10020 (WP_013043757.1, 500 aa), CAKA_RS11880 (WP_013044130.1, 441 aa)
- PabA, Anthranilate/para-aminobenzoate synthase component II (glutamine amidotransferase) (COG0512): CAKA_RS09215 (WP_013043596.1, 187 aa)
- TrpD, Anthranilate phosphoribosyltransferase glycosyltransferase domain (COG0547; EC 2.4.2.18): CAKA_RS14695 (WP_013044683.1, 352 aa)
  N-(5-phospho-beta-D-ribosyl)anthranilate + diphosphate = 5-phospho-alpha-D-ribose 1-diphosphate + anthranilate
- TrpF, Phosphoribosylanthranilate isomerase (COG0135; EC 5.3.1.24): CAKA_RS14715 (WP_013044688.1, 216 aa)
  N-(5-phospho-beta-D-ribosyl)anthranilate = 1-(2-carboxyphenylamino)-1-deoxy-D-ribulose 5-phosphate
- TrpC, Indole-3-glycerol phosphate synthase (COG0134; EC 4.1.1.48): CAKA_RS08635 (WP_013043484.1, 265 aa)
  1-(2-carboxyphenylamino)-1-deoxy-D-ribulose 5-phosphate + H(+) = (1S,2R)-1-C-(indol-3-yl)glycerol 3-phosphate + CO2 + H2O
- TrpA, Tryptophan synthase alpha chain (COG0159; EC 4.2.1.20): CAKA_RS07475 (WP_013043252.1, 271 aa)
  (1S,2R)-1-C-(indol-3-yl)glycerol 3-phosphate + L-serine = D-glyceraldehyde 3-phosphate + L-tryptophan + H2O
- TrpB, Tryptophan synthase beta chain (COG0133; EC 4.2.1.20): CAKA_RS04390 (WP_013042648.1, 413 aa), CAKA_RS09220 (WP_013043597.1, 409 aa)
  (1S,2R)-1-C-(indol-3-yl)glycerol 3-phosphate + L-serine = D-glyceraldehyde 3-phosphate + L-tryptophan + H2O
Not found in this genome: AroGA (COG2876), AroG2 (COG3200), AroD (COG0710), AroK2 (COG1685), AroH (COG4401), TrpB2 (COG1350)
